MapMan bin: Vesicle trafficking > Golgi-ER retrograde trafficking > vesicle tethering > COG tethering complex > component COG7
Species: Brassica oleracea
Database: MapMan bin assignment (PLAZA 5.0)
Identifier: 22.2.3.1.7
Parent bin: Vesicle trafficking > Golgi-ER retrograde trafficking > vesicle tethering > COG tethering complex

Genes assigned to this bin (2):
- BolC2t08183H
- BolC9t56951H
